Organism: Azotobacter vinelandii DJ. Proteins placed by automatic annotation (unreviewed entries).

Sub-pathway: N(1)-(5-phospho-D-ribosyl)glycinamide from 5-phospho-alpha-D-ribose 1-diphosphate
Step 1 of 2: amidophosphoribosyltransferase (EC 2.4.2.14). Genes: purF (Avin_34150, C1DQC8)
  5-phospho-beta-D-ribosylamine + L-glutamate + diphosphate = 5-phospho-alpha-D-ribose 1-diphosphate + L-glutamine + H2O [RHEA:14905]
Step 2 of 2: phosphoribosylamine--glycine ligase (EC 6.3.4.13). Genes: purD (Avin_06880, C1DLJ0)
  5-phospho-beta-D-ribosylamine + glycine + ATP = N(1)-(5-phospho-beta-D-ribosyl)glycinamide + ADP + phosphate + H(+) [RHEA:17453]

Sub-pathway: N(2)-formyl-N(1)-(5-phospho-D-ribosyl)glycinamide from N(1)-(5-phospho-D-ribosyl)glycinamide (10-formyl THF route)
Step 1 of 1: phosphoribosylglycinamide formyltransferase 1 (EC 2.1.2.2). Genes: purN (Avin_36900, C1DRW1)
  N(1)-(5-phospho-beta-D-ribosyl)glycinamide + (6R)-10-formyltetrahydrofolate = N(2)-formyl-N(1)-(5-phospho-beta-D-ribosyl)glycinamide + (6S)-5,6,7,8-tetrahydrofolate + H(+) [RHEA:15053]

Sub-pathway: 5-amino-1-(5-phospho-D-ribosyl)imidazole from N(2)-formyl-N(1)-(5-phospho-D-ribosyl)glycinamide
Step 1 of 2: phosphoribosylformylglycinamidine synthase (EC 6.3.5.3). Genes: purL (Avin_39660, C1DDZ7)
  N(2)-formyl-N(1)-(5-phospho-beta-D-ribosyl)glycinamide + L-glutamine + ATP + H2O = 2-formamido-N(1)-(5-O-phospho-beta-D-ribosyl)acetamidine + L-glutamate + ADP + phosphate + H(+) [RHEA:17129]

Sub-pathway: 5-amino-1-(5-phospho-D-ribosyl)imidazole-4-carboxylate from 5-amino-1-(5-phospho-D-ribosyl)imidazole (N5-CAIR route)
Step 1 of 2: 5-(carboxyamino)imidazole ribonucleotide synthase (EC 6.3.4.18). Genes: purK (Avin_01200, C1DGY0)
  5-amino-1-(5-phospho-beta-D-ribosyl)imidazole + hydrogencarbonate + ATP = 5-carboxyamino-1-(5-phospho-D-ribosyl)imidazole + ADP + phosphate + 2 H(+) [RHEA:19317]
Step 2 of 2: 5-(carboxyamino)imidazole ribonucleotide mutase (EC 5.4.99.18). Genes: purE (Avin_01190, C1DGX9)
  5-carboxyamino-1-(5-phospho-D-ribosyl)imidazole + H(+) = 5-amino-1-(5-phospho-D-ribosyl)imidazole-4-carboxylate [RHEA:13193]

Sub-pathway: 5-amino-1-(5-phospho-D-ribosyl)imidazole-4-carboxamide from 5-amino-1-(5-phospho-D-ribosyl)imidazole-4-carboxylate
Step 1 of 2: phosphoribosylaminoimidazolesuccinocarboxamide synthase (EC 6.3.2.6). Genes: purC (Avin_35320, C1DQP5)
  5-amino-1-(5-phospho-D-ribosyl)imidazole-4-carboxylate + L-aspartate + ATP = (2S)-2-[5-amino-1-(5-phospho-beta-D-ribosyl)imidazole-4-carboxamido]succinate + ADP + phosphate + 2 H(+) [RHEA:22628]
Step 2 of 2: adenylosuccinate lyase (EC 4.3.2.2). Genes: purB (Avin_28380, C1DL08)
  N(6)-(1,2-dicarboxyethyl)-AMP = fumarate + AMP [RHEA:16853]
  (2S)-2-[5-amino-1-(5-phospho-beta-D-ribosyl)imidazole-4-carboxamido]succinate = 5-amino-1-(5-phospho-beta-D-ribosyl)imidazole-4-carboxamide + fumarate [RHEA:23920]

Sub-pathway: formate from 10-formyl-5,6,7,8-tetrahydrofolate
Step 1 of 1: formyltetrahydrofolate deformylase (EC 3.5.1.10). Genes: purU (Avin_38280, C1DSM7)
  (6R)-10-formyltetrahydrofolate + H2O = (6S)-5,6,7,8-tetrahydrofolate + formate + H(+) [RHEA:19833]

Not placed at a step:
Member: 3-carboxy-cis,cis-muconate cycloisomerase (EC 5.5.1.2). Genes: Avin_21250 (C1DFC3)
  2-(carboxymethyl)-5-oxo-2,5-dihydro-2-furoate = 3-carboxy-cis,cis-muconate + H(+) [RHEA:23656]

Pathway: IMP biosynthesis via de novo pathway (purine metabolism) in Azotobacter vinelandii DJ.
